Egfr (part 2 of 2)
Organism: Mus musculus (translated from human by orthology)
Identifier: Q01279
Protein name: Epidermal growth factor receptor

Regulation collected from pathway and interaction resources:
Nts (Neurotensin/neuromedin N) activates Egfr [REACH, Sparser, Wang; PMID 25644759, 29184126]
Prkaca (cAMP-dependent protein kinase catalytic subunit alpha) acts on Egfr [BioGRID, HPRD, PhosphoPoint; PMID 12589790, 9050991]
Ptprk (Receptor-type tyrosine-protein phosphatase kappa) inhibits Egfr [DEPOD, REACH, SIGNOR, Wang; PMID 16263724, 19236842]
Rara (Retinoic acid receptor alpha) activates Egfr [SignaLink3; PMID 11788593, 23331499]
Rin1 activates Egfr [HINT, SIGNOR; PMID 12783862, 17403676]
Scamp3 (Secretory carrier-associated membrane protein 3) inhibits Egfr [HPRD, MPPI, SIGNOR, Wang; PMID 15144186, 9658162]
Sh3kbp1 (SH3 domain-containing kinase-binding protein 1) activates Egfr [HINT, IntAct, SPIKE, Wang; PMID 11894095, 12177062]
Smurf2 (E3 ubiquitin-protein ligase SMURF2) inhibits Egfr [HINT, Wang; PMID 21750651, 32669362]
Tpbg (Trophoblast glycoprotein) activates Egfr [SignaLink3; PMID 15282549, 23331499]
Ube2d1 (Ubiquitin-conjugating enzyme E2 D1) activates Egfr [ACSN, Wang; PMID 10514377, 17635922]
Ube2d2 (Ubiquitin-conjugating enzyme E2 D2) activates Egfr [ACSN, Wang; PMID 10514377, 17635922]
Ube2d3 activates Egfr [ACSN, Wang; PMID 10514377, 17635922]
A0A0R4J0A4 acts on Egfr [Cellinker; PMID 31717527]
Amh acts on Egfr [CellTalkDB, Cellinker, Fantom5, HPRD, Ramilowski2015, connectomeDB2020, iTALK; PMID 8596488]
Arf4 (ADP-ribosylation factor 4) acts on Egfr [CancerCellMap, CellTalkDB, HPRD, Lit-BM-17, NetPath, SPIKE; PMID 12446727]
Bcan (Brevican core protein) acts on Egfr [CellTalkDB, EMBRACE, Fantom5, STRING, iTALK; PMID 32196115]
Camp (Cathelicidin antimicrobial peptide) activates Egfr [CellTalkDB, EMBRACE, Fantom5, STRING, Wang, iTALK; PMID 26527065]
Ccn2 (CCN family member 2) acts on Egfr [CellTalkDB; PMID 23929714]
Cdc25a (M-phase inducer phosphatase 1) acts on Egfr [DEPOD, HPRD; PMID 11912208]
Ceacam1 acts on Egfr [CellTalkDB, HPRD; PMID 15467833]
Ceacam2 (Cell adhesion molecule CEACAM2) acts on Egfr [CellTalkDB, HPRD; PMID 15467833]
Cgrrf1 (Cell growth regulator with RING finger domain protein 1) inhibits Egfr [SIGNOR; PMID 31801577]
Chka (Choline kinase alpha) activates Egfr [SIGNOR; PMID 21822308]
Cmtm8 (CKLF-like MARVEL transmembrane domain-containing protein 8) activates Egfr [HPRD, SPIKE, Wang; PMID 16263120]
Cntf (Ciliary neurotrophic factor) acts on Egfr [CellCall, CellTalkDB; PMID 32103204]
Ctnnb1 (Catenin beta-1) activates Egfr [HPRD, Wang; PMID 9233779]
Edn1 (Endothelin-1) activates Egfr [RLIMS-P, Wang; PMID 22747786]
Efemp1 (EGF-containing fibulin-like extracellular matrix protein 1) acts on Egfr [CellTalkDB, Cellinker, EMBRACE, Fantom5, ICELLNET, Ramilowski2015, STRING, connectomeDB2020, iTALK; PMID 19804359]
Egr1 (Early growth response protein 1) activates Egfr [SPIKE; PMID 11830539]
Epn1 (Epsin-1) inhibits Egfr [BioGRID, SIGNOR, Wang; PMID 19054389]
Fas (Tumor necrosis factor receptor superfamily member 6) activates Egfr [Cui2007, HPRD, Wang; PMID 12586732]
Fgf1 (Fibroblast growth factor 1) activates Egfr [CellCall, CellTalkDB, EMBRACE, Fantom5, STRING, Wang, iTALK; PMID 32196115]
Fgf13 (Fibroblast growth factor 13) activates Egfr [CellTalkDB, EMBRACE, Fantom5, STRING, Wang, iTALK; PMID 32196115]
Fgl1 acts on Egfr [CellTalkDB, Cellinker, Fantom5, Ramilowski2015, connectomeDB2020, iTALK, talklr; PMID 24768768]
Fyn (Tyrosine-protein kinase Fyn) activates Egfr [NCI-PID, Wang; PMID 11160627]
Gnai2 (Guanine nucleotide-binding protein G(i) subunit alpha-2) acts on Egfr [CellTalkDB, EMBRACE, Fantom5, HPRD, Ramilowski2015, connectomeDB2020, iTALK; PMID 11286993]
Gper1 (G protein-coupled estrogen receptor 1) activates Egfr [SIGNOR; PMID 11897506]
Grn acts on Egfr [CellTalkDB; PMID 32103204]
Grp (Gastrin-releasing peptide) activates Egfr [REACH, Wang; PMID 21712056]
Igfbp3 (Insulin-like growth factor-binding protein 3) activates Egfr [Lit-BM-17, Wang; PMID 23178489]
Itch (E3 ubiquitin-protein ligase Itchy) inhibits Egfr [SIGNOR, Wang; PMID 12226085]
Itgb1 (Integrin beta-1) activates Egfr [BioGRID, Wang; PMID 31641961]
Junb (Transcription factor JunB) activates Egfr [SPIKE; PMID 12791272]
L1cam acts on Egfr [CellTalkDB, Cellinker, Fantom5, Ramilowski2015, STRING, connectomeDB2020, iTALK; PMID 14718570]
Lck (Proto-oncogene tyrosine-protein kinase LCK) activates Egfr [NCI-PID, Wang; PMID 11160627]
Map2k1 (Dual specificity mitogen-activated protein kinase kinase 1) acts on Egfr [CancerCellMap, HPRD, NetPath, PhosphoPoint, SPIKE, Wang; PMID 12556561]
Map3k14 (Mitogen-activated protein kinase kinase kinase 14) acts on Egfr [CancerCellMap, HPRD, NetPath, PhosphoPoint, SPIKE, Wang; PMID 11116146]
Mif (Macrophage migration inhibitory factor) acts on Egfr [CellTalkDB, Cellinker, ICELLNET; PMID 26280537]
Mmp2 (72 kDa type IV collagenase) activates Egfr [SPIKE; PMID 15313914]
Myo1d (Unconventional myosin-Id) acts on Egfr [Cellinker; PMID 31420606]
Nedd4 (E3 ubiquitin-protein ligase NEDD4) inhibits Egfr [HINT, Wang; PMID 29455656]
Nrg4 (Pro-neuregulin-4, membrane-bound isoform) acts on Egfr [CellTalkDB, EMBRACE, Fantom5, STRING, iTALK; PMID 32196115]
Osmr acts on Egfr [Cellinker; PMID 27110918]
Peli1 (E3 ubiquitin-protein ligase pellino homolog 1) activates Egfr [SIGNOR; PMID 36841821]
Pkn1 (Serine/threonine-protein kinase N1) inhibits Egfr [HPRD, PhosphoSite, SIGNOR, iPTMnet, phosphoELM; PMID 21749319]
Plau (Urokinase-type plasminogen activator) activates Egfr [REACH, Wang; PMID 30241478]
Prkg2 inhibits Egfr [PhosphoSite, SIGNOR; PMID 35226996]
Ptger3 activates Egfr [SIGNOR; PMID 28415726]
Ptgir (Prostacyclin receptor) acts on Egfr [Cellinker; PMID 16373414]
Ptpn9 (Tyrosine-protein phosphatase non-receptor type 9) inhibits Egfr [DEPOD, SIGNOR; PMID 20335174]
Ptprf (Receptor-type tyrosine-protein phosphatase F) inhibits Egfr [SIGNOR; PMID 12018405]
Ptprh (Receptor-type tyrosine-protein phosphatase H) inhibits Egfr [SIGNOR; PMID 28065597]
Ptpru (Receptor-type tyrosine-protein phosphatase U) acts on Egfr [DEPOD; PMID 8870675]
Rnf115 (E3 ubiquitin-protein ligase RNF115) inhibits Egfr [SIGNOR; PMID 23418353]
Rnf126 (E3 ubiquitin-protein ligase RNF126) inhibits Egfr [SIGNOR; PMID 23418353]
Sorbs3 (Vinexin) activates Egfr [REACH, Wang; PMID 20361963]
St6gal1 (Beta-galactoside alpha-2,6-sialyltransferase 1) acts on Egfr [CellTalkDB; PMID 29402301]
Stambp (STAM-binding protein) activates Egfr [NetPath, Wang; PMID 15314065]
Thbs1 activates Egfr [REACH, Wang; PMID 19129184]
Tnc (Tenascin) activates Egfr [CellTalkDB, Cellinker, EMBRACE, Fantom5, HPRD, Ramilowski2015, STRING, Wang, connectomeDB2020, iTALK; PMID 11470832]
Tp53 (Cellular tumor antigen p53) activates Egfr [SPIKE, Wang; PMID 18431400]
Trip13 (Pachytene checkpoint protein 2 homolog) activates Egfr [SIGNOR; PMID 32860853]
Vcan acts on Egfr [CellTalkDB, Cellinker, Fantom5, Ramilowski2015, STRING, connectomeDB2020, iTALK; PMID 16045811]
Zp3 (Zona pellucida sperm-binding protein 3) acts on Egfr [CellTalkDB, EMBRACE, Fantom5, STRING, connectomeDB2020, iTALK; PMID 22577141]
Signalling regulators without a cited paper, each activates Egfr: Acvr2b, Clk2, Cmklr2, Ednra, Elane, Eps15l1, F2r, F2rl1, Faslg, Fasn, Fgf10, Fgf11, Fgf12, Fgf14, Fgf15, Fgf16, Fgf17, Fgf18, Fgf2, Fgf20, Fgf21, Fgf22, Fgf23, Fgf3, Fgf4, Fgf5, Fgf6, Fgf7, Fgf8, Fgf9, Gpr151, Gpr160, Hoxa4, Igf1, Irf1, Itga3, Ldlrap1, Lpar1, Lpar2, Lpar3, Lpcat1, Mrgpra1, Mrgpra2a, Mrgpra2b, Mrgpra3, Mrgpra4, Mrgpra6, Mrgpra9, Mrgprx1, Mrgprx2, Notch1, Npr2, Oprm1, Pdgfb, Pdgfc, Pdgfd, Pgf, Pgr, Picalm, Pikfyve, Plaur, Ppp2r1a, Ptafr, Sh3glb1, Sh3glb2, Snap25, Tgm2, Tlr9, Uts2, Vegfb, Vegfc, Vegfd, Ybx1, Zng1 [Wang]; Cfb [Cui2007, Wang]; Ins1, Ins2, Pdgfa [KEGG, Wang]; Kitlg [CellCall, KEGG]; Ncoa1 [KEGG]
Signalling regulators without a cited paper, each inhibits Egfr: Atp6v0c [KEGG-MEDICUS]; Cdc42, Mdm2, Nedd4l, Smurf1, Traf6, Wwp1 [Wang]; Rnf41 [KEGG, Wang]
Signalling regulators without a cited paper, each acts on Egfr: Cripto [Kirouac2010]; Pkn3 [HPRD, PhosphoSite, iPTMnet, phosphoELM]; Prkaa1 [PhosphoSite, iPTMnet]; Uba52 [Fantom5, iTALK]
Sp1 represses transcription of Egfr [DoRothEA-A, ExTRI, GEREDB, HTRI, HTRIdb, NTNU.Curated, ORegAnno, PAZAR, ReMap, RegNetwork, TFactS, TRED, TRRD, TRRUST, DoRothEA confidence A; PMID 10830317, 1282800, 15533438, 15665278, 16087726, 17616668, 18007664, 18202149, 18391986, 18575762, 19538880, 20407012, 20435036, 21464950, 21705183, 23821666, 8393457, 9819401]
Tp53 (Cellular tumor antigen p53) induces transcription of Egfr [DoRothEA-reviews, ExTRI, GEREDB, NTNU.Curated, PAZAR, ReMap, RegNetwork, SIGNOR, TFactS, TRED, TRRUST, DoRothEA confidence A; PMID 10029407, 11546792, 11713584, 1586628, 18359760, 18391986, 18604200, 19597475, 20190820, 8152794, 8887630, 9285564, 9664135]
Ar (Androgen receptor) inhibits (majority of sources) or activates Egfr [DoRothEA-A, ExTRI, GEREDB, HTRIdb, NTNU.Curated, PAZAR, ReMap, RegNetwork, TRED, TRRUST, DoRothEA confidence A; PMID 11556855, 15288768, 15305378, 15650253, 17242169, 18692155, 19258514, 19318561, 20610535, 21613411]
Wt1 represses transcription of Egfr [ExTRI, GEREDB, RegNetwork, TRED, TRRUST, DoRothEA confidence A; PMID 11071895, 19014381, 19321755, 20944147, 7588596, 8827073, 9291179]
Egr1 (Early growth response protein 1) induces transcription of Egfr [ExTRI, PAZAR, RegNetwork, TFactS, TRED, TRRUST, DoRothEA confidence A; PMID 11830539, 15863471, 16170359, 16750517, 17230532, 23763269]
Jun (Transcription factor Jun) induces transcription of Egfr [ExTRI, HOCOMOCO, ReMap, TRRUST, DoRothEA confidence A; PMID 10803405, 15923621, 16170369, 16423552, 18604200, 23455325]
Ybx1 (Y-box-binding protein 1) induces transcription of Egfr [DoRothEA-A, ExTRI, HTRI, HTRIdb, TRRUST, DoRothEA confidence A; PMID 16651443, 17595327, 17875215, 19036157, 19648825, 24211838]
Esr1 (Estrogen receptor) induces transcription of Egfr [ExTRI, NTNU.Curated, PAZAR, RegNetwork, TRED, TRRUST, DoRothEA confidence A; PMID 12421825, 12894229, 21705183, 8200909]
Nfkb1 (Nuclear factor NF-kappa-B p105 subunit) induces transcription of Egfr [DoRothEA-A, ExTRI, HTRI, HTRIdb, JASPAR, TRRUST, DoRothEA confidence A; PMID 12469217, 14678988, 17881446, 18367518]
Pgr (Progesterone receptor) induces transcription of Egfr [ExTRI, GEREDB, NTNU.Curated, ReMap, TRRUST, DoRothEA confidence B; PMID 16449295, 17074804, 22542550, 8347631]
Vdr (Vitamin D3 receptor) represses transcription of Egfr [DoRothEA-A, ExTRI, HTRI, HTRIdb, ReMap, TRRUST, DoRothEA confidence A; PMID 11967012, 15218361, 16087726, 21458521]
Lrrfip1 (Leucine-rich repeat flightless-interacting protein 1) represses transcription of Egfr [ExTRI, SIGNOR, TRRUST; PMID 14522076, 21140450, 9506991]
Nr3c2 induces transcription of Egfr [ExTRI, TRRUST, DoRothEA confidence D; PMID 17311890, 17692454, 23821666]
Tead2 (Transcriptional enhancer factor TEF-4) induces transcription of Egfr [ExTRI, NTNU.Curated; PMID 2768275, 3393529, 7742531]
Bcl3 (B-cell lymphoma 3 protein homolog) induces transcription of Egfr [ExTRI, TRRUST; PMID 17881446, 18367518]
Esr2 (Estrogen receptor beta) represses transcription of Egfr [ExTRI, GEREDB, NTNU.Curated, RegNetwork, TRED, DoRothEA confidence D; PMID 17159139, 22266872]
Junb (Transcription factor JunB) induces transcription of Egfr [ExTRI, HOCOMOCO, TRRUST, DoRothEA confidence A; PMID 10803405, 23455325]
Rela (Transcription factor p65) induces transcription of Egfr [ExTRI, HOCOMOCO, ReMap, RegNetwork, TRED, TRRUST, DoRothEA confidence A; PMID 17881446, 23379415]
Stat1 induces transcription of Egfr [PAZAR, RegNetwork, TRED, TRRUST, DoRothEA confidence A; PMID 10558875, 22693070]
Yy1 (Transcriptional repressor protein YY1) induces transcription of Egfr [ExTRI, GEREDB, NTNU.Curated, ReMap, TRRUST, DoRothEA confidence A; PMID 18391986, 22580610]
Bcl11b (B-cell lymphoma/leukemia 11B) induces transcription of Egfr [ExTRI, Pavlidis2021; PMID 23015591]
Brca1 (Breast cancer type 1 susceptibility protein homolog) represses transcription of Egfr [TRRUST; PMID 21396117]
Crebbp induces transcription of Egfr [TRRUST; PMID 21464950]
Fos (Protein c-Fos) induces transcription of Egfr [ExTRI, HOCOMOCO, NTNU.Curated, PAZAR, ReMap, DoRothEA confidence B; PMID 10803405]
Gata3 (Trans-acting T-cell-specific transcription factor GATA-3) induces transcription of Egfr [DoRothEA-A, HTRI, HTRIdb, PAZAR, ReMap, DoRothEA confidence A; PMID 19559773]
Hdac1 (Histone deacetylase 1) represses transcription of Egfr [TRRUST; PMID 22025675]
Hdac3 (Histone deacetylase 3) induces transcription of Egfr [TRRUST; PMID 21464950]
Hif1a (Hypoxia-inducible factor 1-alpha) regulates transcription of Egfr [PAZAR, ReMap, DoRothEA confidence B; PMID 21447827]
Hoxb7 (Homeobox protein Hox-B7) induces transcription of Egfr [ExTRI, TRRUST, DoRothEA confidence D; PMID 21690342]
Klf10 (Krueppel-like factor 10) represses transcription of Egfr [ExTRI, NTNU.Curated, TRRUST, DoRothEA confidence D; PMID 22025675]
Mettl3 induces transcription of Egfr [SIGNOR; PMID 27117702]
Mta1 (Metastasis-associated protein MTA1) induces transcription of Egfr [TRRUST; PMID 11948399]
Mycn (N-myc proto-oncogene protein) induces transcription of Egfr [HTRI, HTRIdb, ReMap, DoRothEA confidence B; PMID 16093321]
Nfkb2 (Nuclear factor NF-kappa-B p100 subunit) induces transcription of Egfr [ExTRI, HOCOMOCO, JASPAR, NTNU.Curated, RegNetwork, TRED, DoRothEA confidence C; PMID 12469217]
Rara (Retinoic acid receptor alpha) represses transcription of Egfr [SIGNOR; PMID 11788593]
Smad4 (SMAD family member 4) represses transcription of Egfr [ExTRI, NTNU.Curated; PMID 24625091]
Sox2 induces transcription of Egfr [ExTRI, NTNU.Curated, PAZAR, Pavlidis2021, SIGNOR, DoRothEA confidence D; PMID 19882665]
Sox4 (Transcription factor SOX-4) induces transcription of Egfr [ExTRI, NTNU.Curated; PMID 19147588]
Tsg101 (Tumor susceptibility gene 101 protein) represses transcription of Egfr [TRRUST; PMID 19154774]
Zmynd8 represses transcription of Egfr [SIGNOR; PMID 27477906]
Transcription factors without a cited paper, each regulates transcription of Egfr: E2f1 [PAZAR, RegNetwork, TRED, DoRothEA confidence A]
Phosphorylation at Ser229 by Akt1 [PhosphoSite]
Phosphorylation at Thr430 by Prkg2 [SIGNOR; PMID 35226996]
Phosphorylation at Thr680 by Prkca [BEL-Large-Corpus, HPRD, KEA, PhosphoSite, REACH, SIGNOR, Sparser, phosphoELM; PMID 15302935, 1860884, 2984676, 2987962, 3379075, 6090944, 7805884, 85012702, 10816576, 15212693, 18759932, 20888375, 22797061]; Prkcd [HPRD, KEA, PhosphoSite, REACH, SIGNOR, phosphoELM; PMID 2984676, 2987962, 15302935, 1860884, 3379075, 6090944, 85012702, 34155348]; Prkd1 [REACH, dbPTM; PMID 26465157, 10523301]; Prkce [HPRD, PhosphoSite, REACH, Sparser, phosphoELM; PMID 23830194, 27016036]; Prkcb [HPRD, KEA, PhosphoSite, phosphoELM; PMID 17570479, 7805884]; Prkca [SIGNOR; PMID 10816576]; Aurka [REACH, SIGNOR, Sparser; PMID 23520446]; Pkn1 [HPRD, PhosphoSite, SIGNOR, phosphoELM; PMID 21749319]; Pkn3 [HPRD, PhosphoSite, phosphoELM]; Prkcg [HPRD, PhosphoSite, phosphoELM]
Phosphorylation at Thr695 by Mapk3 [HPRD, KEA, PhosphoSite, SIGNOR, phosphoELM; PMID 15302935, 15901825, 1651323, 17081983, 17192257, 17570479, 1939237, 2115882, 2543683, 3138233, 91332050, 1651322]; Prkd1 [REACH, dbPTM; PMID 26465157, 10523301, 15302935, 16083266, 17081983, 17192257, 18220336, 18669648, 18691976, 19369195, 19413330, 3138233]; Mapk1 [HPRD, KEA, PhosphoSite, SIGNOR, phosphoELM; PMID 15302935, 15901825, 1651323, 17081983, 17192257, 1939237, 2115882, 2543683, 3138233, 91332050, 1651322]; Prkg2 [PhosphoSite]; Mapk14 [HPRD, PhosphoSite, phosphoELM]
Phosphorylation at Tyr729 by Src [HPRD, KEA, PhosphoSite; PMID 18083107]
Phosphorylation at Tyr766 by Src [KEA, PhosphoSite; PMID 15657067]
Phosphorylation at Ser770 by Camk2a [HPRD, KEA, PhosphoSite, SIGNOR, phosphoELM; PMID 10347170, 15302935]
Phosphorylation at Tyr871 by Src [BEL-Large-Corpus, HPRD, KEA, NCI-PID, PhosphoSite, REACH, RLIMS-P, SIGNOR, Sparser, phosphoELM; PMID 10075741, 11983694, 15618223, 16729043, 17570479, 11311660, 12648464, 12878163, 12915106, 14630916, 14750954, 15282306, 16167350, 16505146, 17043637, 17561374, 17653080, 17897439, 17971399, 18295415, 18460189, 18698032, 18957516, 19151764, 19254952, 19258037, 19305428, 19560222, 19840943, 20190765, 20461251, 20802523, 20935677, 20959142, 21822308, 21896743, 22148072, 22426783, 22430206, 22819701, 22927910, 22957061, 23066441, 23119029, 23119185, 23213056, 23349873, 23642861, 23702846, 23873690, 23942551, 24335899, 25077442, 25301722, 25303742, 25356505, 25366117, 25505586, 25573954, 25644759, 25748412, 25841779, 25955608, 25958313, 26041671, 26325669, 26551075, 26571308, 26648121, 26771606, 26849234, 27216189, 27495374, 27564112, 27716204, 28107185, 28178691, 28943431, 29036202, 29124875, 29285309, 29321659, 29641465, 29867020, 29885323, 29921831, 29933569, 30120256, 30926678, 31381610, 31428570, 31830556, 31920979, 31981897, 32545574, 32923966, 33374806, 34193161, 34407787, 34991250, 7488034, 9069259, 9990038]; Egfr [HPRD, PhosphoSite, REACH, RLIMS-P, SIGNOR, phosphoELM; PMID 10653583, 11250708, 14568001, 16122376, 19305428, 19518076, 19935697, 20651333, 20831657, 23066441, 23349873, 23702846, 24677053, 24843831, 25301722, 25303742, 26325669, 26771606, 30279968, 31588230]
Phosphorylation at Thr894 by Prkaa1 [PhosphoSite]
Phosphorylation at Tyr917 by Src [HPRD, KEA, PhosphoSite, phosphoELM; PMID 11983694, 16729043]
Phosphorylation at Tyr946 by Src [HPRD, KEA, PhosphoSite, REACH, Sparser, phosphoELM; PMID 11983694, 16729043, 11250711]
Phosphorylation at Tyr1000 by Src [HPRD, KEA, PhosphoSite, phosphoELM; PMID 15951569, 16729043, 17016520, 17389395, 18669648]
Dephosphorylation at Tyr1018 by Ptpn1 [DEPOD, SIGNOR; PMID 10889023, 12424235, 21123182, 7540771, 8621392, 9050838, 9355745]; Ptpn11 [SIGNOR; PMID 12582165, 14560030]; Dusp3 [DEPOD, SIGNOR; PMID 1281549, 21262974]
Phosphorylation at Tyr1018 by Egfr [BEL-Large-Corpus, HPRD, KEA, Li2012, PhosphoSite, RLIMS-P, SIGNOR, phosphoELM; PMID 15302935, 15618223, 16799092, 7680558, 8845374, 10413509, 10653583, 12586341, 15212693, 16122376, 16402038, 16414009, 1688559, 18253097, 18460189, 19240716, 26442853, 27900366, 8408058]; Ptpn11 [KEA, NCI-PID, SIGNOR; PMID 15618223, 10411909, 12582165, 14560030, 9642214]; Src [HPRD, KEA, NCI-PID, PhosphoSite, Reactome, SIGNOR, phosphoELM; PMID 15618223, 11160627, 8845374]; Ptpn1 [SIGNOR; PMID 8621392]; Abl1 [HPRD, KEA, Li2012, PhosphoSite, phosphoELM; PMID 15618223]; Dusp3 [SIGNOR; PMID 21262974]; Ptpra [KEA; PMID 15618223]
Phosphorylation at Ser1028 by Cdk1 [HPRD, KEA, PhosphoSite, REACH, SIGNOR, phosphoELM; PMID 15302935, 15901825, 8360196, 28150246]
Phosphorylation at Ser1041 by Mapk11 [HPRD, PhosphoSite, phosphoELM]; Mapk14 [HPRD, PhosphoSite, phosphoELM]
Phosphorylation at Thr1043 by Mapk11 [HPRD, PhosphoSite, phosphoELM]; Mapk14 [HPRD, PhosphoSite, phosphoELM]
Dephosphorylation at Tyr1069 by Ptprj [SIGNOR; PMID 19836242]; Ptprg [SIGNOR; PMID 25624455]; Ptprj [DEPOD, SIGNOR; PMID 19836242]
Phosphorylation at Tyr1069 by Egfr [BEL-Large-Corpus, HPRD, KEA, Li2012, PhosphoSite, RLIMS-P, SIGNOR, phosphoELM; PMID 10635327, 16799092, 17016520, 17389395, 18669648, 18691976, 9363897, 15302935, 17081983, 15864276, 20831657, 22438585, 23051738, 26583948, 27716204, 28198003]; Jak2 [HPRD, KEA, PhosphoSite, SIGNOR, phosphoELM; PMID 10635327, 16799092, 17016520, 17389395, 18669648, 18691976, 9363897, 15302935, 17081983]; Erbb2 [HPRD, KEA, PhosphoSite, REACH, phosphoELM; PMID 10635327, 16799092, 17016520, 17389395, 18669648, 18691976, 9363897, 16843263, 18687633]; Ptprj [SIGNOR; PMID 19836242]
Phosphorylation at Ser1070 by Camk2a [HPRD, KEA, PhosphoSite, SIGNOR, phosphoELM; PMID 10347170, 1309762, 15302935, 1956339, 3138233, 7505275, 7805884, 92065884]; Camk2g [HPRD, KEA, PhosphoSite, SIGNOR, phosphoELM; PMID 10347170, 1309762, 15302935, 16799092, 3138233, 7505275, 7805884, 92065884]; Aurka [REACH, RLIMS-P, SIGNOR, Sparser; PMID 23520446]
Phosphorylation at Ser1071 by Camk2a [HPRD, KEA, PhosphoSite, SIGNOR, phosphoELM; PMID 10347170, 1309762, 15302935, 1956339, 3138233, 7505275, 7805884, 92065884]; Camk2g [HPRD, KEA, PhosphoSite, SIGNOR, phosphoELM; PMID 10347170, 1309762, 15302935, 3138233, 7505275, 7805884, 92065884]
Dephosphorylation at Tyr1092 by Ptprk [DEPOD, SIGNOR; PMID 16263724]; Ptprj [SIGNOR; PMID 19836242]; Ptprj [DEPOD, SIGNOR; PMID 19836242]
Phosphorylation at Tyr1092 by Egfr [BEL-Large-Corpus, HPRD, KEA, Li2012, PhosphoSite, REACH, RLIMS-P, SIGNOR, phosphoELM; PMID 11983694, 16799092, 17016520, 8845374, 15302935, 17081983, 10653583, 12700278, 12972402, 15163624, 15212693, 15737014, 15841081, 15864276, 15951569, 16122376, 16402038, 19129184, 19804359, 2022652, 20639532, 20942962, 21731744, 22111840, 22247545, 23027125, 23051738, 23066441, 23349873, 23613900, 23688423, 23825523, 23838182, 23866081, 23912460, 24036214, 24223799, 24244711, 24496106, 25303742, 25421240, 25716690, 25790232, 25893308, 26375053, 26609808, 26799187, 27598772, 27830833, 28407693, 28787001, 7993895, 8225779]; Src [HPRD, KEA, NCI-PID, PhosphoSite, REACH, Reactome, phosphoELM; PMID 11983694, 16799092, 17016520, 8845374, 15302935, 16729043, 17081983, 11160627, 25303742]; Ptprk [REACH, SIGNOR; PMID 16263724, 19236842]; Ptprj [SIGNOR; PMID 19836242]; Abl1 [HPRD, Li2012, PhosphoSite, phosphoELM]
Phosphorylation at Tyr1110 by Egfr [BEL-Large-Corpus, HPRD, KEA, Li2012, PhosphoSite, REACH, RLIMS-P, SIGNOR, Sparser, phosphoELM; PMID 16729043, 16799092, 17016520, 18707149, 8845374, 15302935, 10653583, 14760089, 15864276, 16122376, 17409862, 19151764, 19935697, 25303742, 2543678, 26274523, 26921391, 7518560]; Src [NCI-PID, PhosphoSite, RLIMS-P, Reactome, SIGNOR, Sparser; PMID 11160627, 27713116, 8845374]
Phosphorylation at Tyr1125 by Src [BEL-Large-Corpus, HPRD, KEA, Li2012, PhosphoSite, REACH, RLIMS-P, SIGNOR, Sparser, phosphoELM; PMID 10075741, 11983694, 16729043, 8845374, 15212693, 19275932, 22430206, 23873690, 25958313, 26849234, 29885323]; Lyn [REACH, SIGNOR, Sparser; PMID 22430206]
Phosphorylation at Ser1166 by Camk2a [HPRD, KEA, PhosphoSite, SIGNOR, phosphoELM; PMID 10347170, 16799092, 17389395, 18669648, 18691976, 20068231, 20166139, 15302935, 15901825]
Dephosphorylation at Tyr1172 by Ptprg [SIGNOR; PMID 25624455]
Phosphorylation at Tyr1172 by Egfr [HPRD, KEA, Li2012, PhosphoSite, RLIMS-P, SIGNOR, phosphoELM; PMID 16729043, 16799092, 17016520, 17389395, 19651622, 8845374, 15302935, 15901825, 17081983, 10653583, 12454019, 16122376, 2022651, 23626467, 23702846, 24758412, 8408058, 9544989]; Src [NCI-PID, Reactome, SIGNOR, Sparser; PMID 11160627, 26079101, 8845374]; Abl1 [SIGNOR; PMID 16943190]
Dephosphorylation at Tyr1197 by Ptprk [DEPOD, SIGNOR; PMID 16263724]; Ptprj [SIGNOR; PMID 19836242]; Ptpn6 [HPRD, SIGNOR; PMID 9733788]; Ptprj [DEPOD, SIGNOR; PMID 19836242]
Phosphorylation at Tyr1197 by Egfr [HPRD, KEA, Li2012, PhosphoSite, REACH, RLIMS-P, SIGNOR, phosphoELM; PMID 16729043, 16799092, 17016520, 17389395, 17426253, 18691976, 20068231, 8845374, 15302935, 15901825, 17081983, 10473558, 10653583, 11907028, 12527890, 15647109, 16122376, 16788692, 17226785, 18460189, 19168569, 19997103, 2022651, 21258366, 22290080, 23066441, 23166750, 23527233, 23604425, 23942551, 25232008, 26370283, 26549523, 27930693, 28137309, 28290473, 7864629]; Abl1 [BEL-Large-Corpus, HPRD, KEA, Li2012, PhosphoSite, REACH, RLIMS-P, SIGNOR, Sparser, phosphoELM; PMID 15901825, 16943190, 28338646]; Ptprj [REACH, SIGNOR; PMID 19836242, 32201537]; Axl [REACH, SIGNOR; PMID 25873175]; Ptprk [SIGNOR; PMID 16263724]; Erbb2 [SIGNOR, Sparser; PMID 23027125]; Ptpn6 [SIGNOR; PMID 9733788]
Binding partners, no direction known: Acta2 [NetPath, SPIKE; PMID 19531499]; Actn4 [HINT, Lit-BM-17; PMID 24658140, 25402006]; Ahnak [IntAct, Lit-BM-17; PMID 20029029, 31980649, 24189400]; Akap12 [IntAct, Lit-BM-17; PMID 20029029, 31980649]; Alcam [HPRD, InnateDB, SPIKE; PMID 16799092, 17145710]; Ap2a1 [HINT, NetPath, Wang; PMID 20029029, 7534311, 12577067]; Ap2s1 [NetPath, Wang; PMID 12577067]; App [HINT, Lit-BM-17; PMID 24658140, 25402006]; Arrb1 [HINT, IntAct, Lit-BM-17; PMID 24658140, 25402006, 31980649, 35512704]; Atp1a1 [HPRD, InnateDB, SPIKE; PMID 16799092, 17145710]; Atp1b1 [HPRD, InnateDB, SPIKE; PMID 16799092, 17145710]; Atxn2 [NetPath, SPIKE; PMID 18602463]; Baiap2 [HINT, IntAct, Lit-BM-17; PMID 24658140, 25402006, 31980649, 24189400]; Bcar3 [HINT, SPIKE; PMID 15657067, 22973453, 17145710]; Cav2 [HINT, HPRD, InnateDB, IntAct, Lit-BM-17, SPIKE; PMID 15273741, 16799092, 24658140, 25402006, 31980649, 17145710]; Cc2d1a [NetPath, SPIKE; PMID 18662999]; Cdc25c [HINT, Lit-BM-17; PMID 24658140, 25402006]; Cdc37 [HINT, IntAct, Lit-BM-17; PMID 24189400, 25036637, 12471035, 23956138]; Cfl1 [HINT, IntAct, Lit-BM-17; PMID 20029029, 24658140, 31980649]; Clta [HPRD, InnateDB, SPIKE; PMID 16799092, 17145710]; Cttn [HINT, IntAct, Lit-BM-17; PMID 24658140, 25402006, 31980649, 24797263]; Dnaja3 [BioGRID, SPIKE; PMID 23698466, 17145710]; Dok1 [ELM, HINT, LMPID, Lit-BM-17; PMID 15476828, 24658140, 25402006]; Fkbp8 [IntAct, Lit-BM-17, SPIKE; PMID 20029029, 31980649]; Gab2 [HINT, IntAct, SPIKE; PMID 16253990, 19172738, 31585087, 17145710]; Gabarapl2 [IntAct, Lit-BM-17; PMID 20029029, 31980649]; Gapdh [HINT, HPRD, InnateDB, IntAct, Lit-BM-17, SPIKE; PMID 16799092, 20029029, 24658140, 25402006, 31980649, 23956138, 17145710]; Gapdh [HINT, HPRD, InnateDB, IntAct, Lit-BM-17, SPIKE; PMID 16799092, 20029029, 24658140, 25402006, 31980649, 23956138, 17145710]; Gapdhrt2 [HINT, HPRD, InnateDB, IntAct, Lit-BM-17, SPIKE; PMID 16799092, 20029029, 24658140, 25402006, 31980649, 23956138, 17145710]; Grap2 [HINT, IntAct, Lit-BM-17; PMID 22973453, 24658140, 25402006, 31980649]
Binding partners, no direction known: Hdac7 [HINT, IntAct, Lit-BM-17; PMID 24658140, 25402006, 31980649]; Hoxc10 [HPRD, InnateDB, SPIKE; PMID 16799092, 17145710]; Hsp90ab1 [HINT, IntAct, Lit-BM-17, SPIKE; PMID 15657067, 20029029, 24658140, 25402006, 22939624, 31980649, 12471035, 23956138, 24189400, 17145710]; Hspa1a [HINT, IntAct, Lit-BM-17, SPIKE; PMID 15657067, 20029029, 24658140, 25402006, 25241761, 24189400, 17145710]; Hspa1b [HINT, IntAct, Lit-BM-17, SPIKE; PMID 15657067, 20029029, 24658140, 25402006, 25241761, 24189400, 17145710]; Hspa4 [HINT, IntAct, Lit-BM-17; PMID 20029029, 24658140, 25402006, 31980649, 12006493, 18271526]; Hspa8 [HINT, IntAct, Lit-BM-17, SPIKE; PMID 15657067, 20029029, 24658140, 25402006, 31980649, 12471035, 23956138, 24189400, 17145710]; Ikbkg [HINT, Lit-BM-17; PMID 24658140, 25402006]; Il17rd [NetPath, SPIKE; PMID 18096367]; Itgb2 [HINT, Lit-BM-17; PMID 24658140, 25402006]; Itk [HINT, Lit-BM-17; PMID 24658140, 25402006]; Lat [HINT, IntAct, Lit-BM-17; PMID 24658140, 25402006, 31980649]; Lcp2 [HINT, IntAct, Lit-BM-17; PMID 24658140, 25402006, 31980649]; Lrp1 [HINT, Lit-BM-17; PMID 24658140, 25402006]; Map3k12 [IntAct, Lit-BM-17; PMID 20029029, 31980649]; Map3k3 [HINT, Lit-BM-17; PMID 24658140, 25402006]; Mapk8 [HINT, Lit-BM-17; PMID 24658140, 25402006]; Mapk9 [HINT, Lit-BM-17; PMID 24658140, 25402006]; Mapt [HINT, Lit-BM-17; PMID 24658140, 25402006]; Mast1 [IntAct, Lit-BM-17; PMID 20029029, 31980649]; Nr3c1 [HINT, IntAct, Lit-BM-17; PMID 24658140, 25402006, 31980649]; Ntrk2 [HINT, IntAct, Lit-BM-17; PMID 24658140, 25402006, 31980649, 35512704]; Os9 [HINT, IntAct; PMID 34591642, 35384245]; Pdgfra [HINT, IntAct, Lit-BM-17; PMID 24658140, 25402006, 31980649]; Pex19 [HINT, SPIKE; PMID 15657067, 34591642, 17145710]; Pik3c2a [HPRD, SPIKE; PMID 10805725, 17145710]; Pim1 [HINT, Lit-BM-17; PMID 24658140, 25402006]; Ptpn18 [HINT, Lit-BM-17; PMID 24658140, 25402006]; Ptprb [HINT, IntAct, SPIKE; PMID 28065597, 8870675, 19167335, 31980649]; Raf1 [HINT, IntAct, Lit-BM-17; PMID 24658140, 25402006, 31980649, 35512704]
Binding partners, no direction known: Rapgef1 [HINT, Lit-BM-17; PMID 24658140, 25402006]; Ret [HINT, Lit-BM-17; PMID 24658140, 25402006]; Rgs4 [HINT, Lit-BM-17; PMID 11602604, 24658140, 25402006]; Rgs6 [Cui2007, Wang]; Rubcn [HINT, IntAct; PMID 24034250, 25594178, 35512704]; S100a9 [HPRD, InnateDB, SPIKE; PMID 16799092, 17145710]; Sec13 [HPRD, InnateDB, SPIKE; PMID 16799092, 17145710]; Sfn [HINT, HPRD, InnateDB, IntAct, Lit-BM-17, SPIKE; PMID 15657067, 16799092, 24658140, 25402006, 31980649, 24189400, 17145710]; Sh2d3c [HINT, Lit-BM-17; PMID 22973453, 24658140, 25402006]; Sh3gl2 [HINT, IntAct, Lit-BM-17, SPIKE, Wang; PMID 11894095, 24658140, 25402006, 31980649, 15456872, 24854121]; Sh3gl3 [HINT, Lit-BM-17, Wang; PMID 24658140, 25402006]; Sla2 [HINT, Lit-BM-17; PMID 22973453, 24658140, 25402006]; Slc3a2 [HINT, HPRD, InnateDB, SPIKE; PMID 15657067, 16799092, 17145710]; Snca [HINT, Lit-BM-17; PMID 24658140, 25402006]; Stap2 [BioGRID, HINT, Lit-BM-17; PMID 28986450, 24658140, 25402006]; Stip1 [IntAct, Lit-BM-17; PMID 20029029, 31980649]; Stub1 [HINT, IntAct, Lit-BM-17; PMID 20029029, 24658140, 25402006, 33775711, 31980649, 24722501]; Tab1 [HINT, IntAct, Lit-BM-17; PMID 24658140, 25402006, 31980649, 18271526]; Tlr2 [HINT, InnateDB, IntAct, Lit-BM-17, SPIKE; PMID 17126326, 24658140, 25402006, 31980649]; Tlr4 [InnateDB, SPIKE; PMID 17126326]; Tnfrsf1a [HINT, Lit-BM-17; PMID 24658140, 25402006]; Tns3 [HINT, IntAct, Lit-BM-17; PMID 15140944, 22973453, 24658140, 25402006, 31980649]; Traf2 [HINT, IntAct, Lit-BM-17; PMID 24658140, 25402006, 31980649, 18271526, 23972990]; Tuba1a [HINT, HPRD, InnateDB, IntAct, Lit-BM-17; PMID 15657067, 16799092, 24658140, 25402006, 31980649, 24189400]; Tuba1b [HINT, HPRD, InnateDB, IntAct, Lit-BM-17; PMID 15657067, 16799092, 24658140, 25402006, 31980649, 24189400]; Tuba4a [HPRD, SPIKE; PMID 16799092, 17145710]; Txn [HINT, IntAct, Lit-BM-17, SPIKE; PMID 15657067, 20029029, 24658140, 31980649, 17145710]; Uchl1 [HINT, IntAct, Lit-BM-17; PMID 20029029, 32042339, 31980649]; Vapa [IntAct, Lit-BM-17; PMID 20029029, 31980649, 23956138]; Wasf3 [HINT, IntAct, Lit-BM-17; PMID 24658140, 25402006, 31980649, 35512704]
Binding partners, no direction known: Wasl [HINT, Lit-BM-17; PMID 24658140, 25402006]; Ywhab [HINT, Lit-BM-17; PMID 24658140, 25402006]; Ywhaq [HINT, IntAct, Lit-BM-17, SPIKE; PMID 15657067, 20029029, 24658140, 25402006, 31980649, 24189400, 17145710]